S-adenosyl-L-methionine biosynthesis in Biomaibacter acetigenes

Class: Amino-acid biosynthesis. Proteins placed by automatic annotation (unreviewed entries).

Sub-pathway: S-adenosyl-L-methionine from L-methionine
Step 1 of 1: methionine adenosyltransferase (EC 2.5.1.6). Genes: metK (D2962_13670, A0A3G2R7J9)
  L-methionine + ATP + H2O = S-adenosyl-L-methionine + phosphate + diphosphate [RHEA:21080]
